Target: A6KTJ2
Organism: Rattus norvegicus (translated from human by orthology)
Evidence: text mining, prediction, high-throughput screens or automatic expansion of pathway diagrams; not curated as such by hand
Identifier: A6KTJ2

Text-mined or predicted regulation:
- Transcription factors without a cited paper, each regulates transcription of A6KTJ2: A0A8I5ZMQ8, Egr1, Ets1, Fos, Hnf4a, Zfp263 [PAZAR, DoRothEA confidence D]; Gata2, Tal1 [ENCODE-proximal]